Propanoate metabolism - Pectobacterium polonicum
KEGG pathway ppoo00640
Organism: Pectobacterium polonicum (Prokaryotes > Bacteria > Enterobacteria > Pectobacterium)
Derived from the reference map by orthology, which does not show that the pathway is active here.
Only part of this genome's gene assignments is listed here.
Class: Metabolism > Carbohydrate metabolism

[Reactions]
- Propenoyl-CoA <=> 3-Hydroxypropionyl-CoA. 3-Hydroxypropionyl-CoA <=> Propenoyl-CoA + H2O (R03045, EC 4.2.1.17). Catalysed by 3-hydroxyacyl-CoA dehydrogenase / enoyl-CoA hydratase / 3-hydroxybutyryl-CoA epimerase: fadJ (LW347_14430); 3-hydroxyacyl-CoA dehydrogenase / enoyl-CoA hydratase / 3-hydroxybutyryl-CoA epimerase / enoyl-CoA isomerase: fadB (LW347_01220).
- (Z)-But-2-ene-1,2,3-tricarboxylate <=> (2S,3R)-3-Hydroxybutane-1,2,3-tricarboxylate. (2S,3R)-3-Hydroxybutane-1,2,3-tricarboxylate <=> (Z)-But-2-ene-1,2,3-tricarboxylate + H2O (R04425, EC 4.2.1.99). Catalysed by aconitate hydratase 2 / 2-methylisocitrate dehydratase: acnB (LW347_18065); aconitate hydratase A / 2-methylisocitrate dehydratase: acnA (LW347_11995).
- (2S,3R)-3-Hydroxybutane-1,2,3-tricarboxylate <=> Succinate. (2S,3R)-3-Hydroxybutane-1,2,3-tricarboxylate <=> Pyruvate + Succinate (R00409, EC 4.1.3.30). Catalysed by isocitrate/methylisocitrate lyase: aceA (LW347_19205).
- Propanoyl-CoA <=> Propionyladenylate. Propionyladenylate + CoA <=> AMP + Propanoyl-CoA (R00926, EC 6.2.1.1). Catalysed by acetyl-CoA synthetase: acs (LW347_03800).
- Propionyladenylate <=> Propanoate. ATP + Propanoate <=> Diphosphate + Propionyladenylate (R01354, EC 6.2.1.1). Catalysed by acetyl-CoA synthetase: acs.
- Propanoyl phosphate <=> Propanoyl-CoA. Propanoyl-CoA + Orthophosphate <=> Propanoyl phosphate + CoA (R00921, EC 2.3.1.8). Catalysed by phosphate acetyltransferase: pta (LW347_14240).
- 2-Oxobutanoate <=> Propanoyl-CoA. 2-Oxobutanoate + CoA <=> Propanoyl-CoA + Formate (R06987, EC 2.3.1.54). Catalysed by formate C-acetyltransferase: pflB (LW347_09045).
- Enzyme N6-(dihydrolipoyl)lysine => Enzyme N6-(lipoyl)lysine. Enzyme N6-(dihydrolipoyl)lysine + NAD+ <=> Enzyme N6-(lipoyl)lysine + NADH + H+ (R07618, EC 1.8.1.4). Catalysed by dihydrolipoyl dehydrogenase: lpdA (LW347_18110).
- Propanoate <=> Propanoyl phosphate. ATP + Propanoate <=> ADP + Propanoyl phosphate (R01353, EC 2.7.2.1). Catalysed by acetate kinase: ackA (LW347_14235).
- beta-Alanine <=> 3-Oxopropanoate. beta-Alanine + 2-Oxoglutarate <=> 3-Oxopropanoate + L-Glutamate (R00908, EC 2.6.1.19). Catalysed by 4-aminobutyrate aminotransferase: LW347_11435.
- Acetyl-CoA => Malonyl-CoA. ATP + Acetyl-CoA + HCO3- <=> ADP + Orthophosphate + Malonyl-CoA (R00742, EC 6.4.1.2). Catalysed by acetyl-CoA carboxylase, biotin carboxylase subunit: accC (LW347_01585); acetyl-CoA carboxylase carboxyl transferase subunit alpha: accA (LW347_05455); acetyl-CoA carboxylase carboxyl transferase subunit beta: accD (LW347_14320); acetyl-CoA carboxylase biotin carboxyl carrier protein: accB (LW347_01590).
- Succinate <=> Succinyl-CoA. ATP + Succinate + CoA <=> ADP + Orthophosphate + Succinyl-CoA (R00405, EC 6.2.1.5). Catalysed by succinyl-CoA synthetase alpha subunit: sucD (LW347_06825); succinyl-CoA synthetase beta subunit: sucC (LW347_06820).
- Methylglyoxal => Hydroxyacetone. Methylglyoxal + NADPH + H+ <=> Hydroxyacetone + NADP+ (R02528, EC 1.1.1.-). Catalysed by NADP-dependent alcohol dehydrogenase: yqhD (LW347_02035).
